aspartate degradation I

Organism: Listeria monocytogenes 10403S
Source: 10403s_RastCyc 1.0.2.1
This pathway was predicted computationally in this organism.

Reactions in order:
1. L-aspartate + 2-oxoglutarate => L-glutamate + oxaloacetate (EC 2.6.1.1; ASPAMINOTRANS-RXN)
   enzyme: Aspartate aminotransferase (EC 2.6.1.1), encoded by LMRG_01579, LMRG_01044

Genes (2): LMRG_01579, LMRG_01044

Identifier: ASPARTATE-DEG1-PWY
Pathway class: L-aspartate Degradation
Evidence: computational
